A KEGG organism pathway
Organism: Aphidius gifuensis (Eukaryotes > Animals > Insects > Hymenoptera)
Derived from the reference map by orthology, which does not show that the pathway is active here.

Interactions and regulation (reference wiring, genes placed by orthology)
- vn activates Egfr.
- Egfr activates dos.
- 122851210 [KEK1] inhibits Egfr.
- 122858225 [RASA1]/122858394 [RASA1] inhibits 122858226 [KRAS]/122858231 [KRAS]/122858395 [KRAS].
- 122858226 [KRAS]/122858231 [KRAS]/122858395 [KRAS] activates Raf.
- Raf binds 14-3-3zeta.
- Raf phosphorylates Dsor1.
- Dsor1 phosphorylates rl.
- rl inhibits cic, gro/122859636 [GRO]/122859667 [GRO] and aop by phosphorylation.
- rl phosphorylates pnt.
- pnt induces expression of 122855850 [PROX1].
- gro/122859636 [GRO]/122859667 [GRO] represses expression of tll and 122849470 [HKB].
- cic represses expression of tll and 122849470 [HKB].
- aop represses expression of 122855850 [PROX1] and 122849896 [LZ].
- 122849896 [LZ] induces expression of 122855850 [PROX1].
- boss inhibits sev.
- sev activates drk, dos and 122852167 [PTPN11].
- drk activates dos and Sos.
- Sos activates 122858226 [KRAS]/122858231 [KRAS]/122858395 [KRAS].
- 122852167 [PTPN11] activates drk and dos.
- sty inhibits drk.
- sty activates RasGAP1.
- RasGAP1 inhibits 122858226 [KRAS]/122858231 [KRAS]/122858395 [KRAS].
- mts dephosphorylates ksr and Raf.
- ksr binds 14-3-3zeta.
- msk activates rl.
- emb inhibits aop.
- sina binds ebi.
- sina activates eff.
- eff inhibits ttk by ubiquitination.
- ttk represses expression of 122849896 [LZ].
- Src42A phosphorylates Dok.
- Dok activates Shark.
- Shark acts indirectly on msn.
- msn phosphorylates 122853078 [MAP3K9] and 122847926 [MAP3K7]/122848235 [MAP3K7].
- msn binds Traf6.
- Traf6 binds 122847926 [MAP3K7]/122848235 [MAP3K7].
- 122847926 [MAP3K7]/122848235 [MAP3K7] phosphorylates 122847724 [MAP2K7] and Mkk4.
- Mkk4 phosphorylates bsk.
- bsk phosphorylates Jra.
- bsk inhibits aop by phosphorylation.
- aop represses expression of 122857105 [BMP4], 122857479 [PFN] and 122851191 [DUSP10].
- 122851191 [DUSP10] inhibits bsk by dephosphorylation.
- 122847724 [MAP2K7] phosphorylates bsk.
- 122853078 [MAP3K9] phosphorylates 122847724 [MAP2K7].
- Src64B phosphorylates Dok.
- Btk29A phosphorylates Dok.
- 122856740 [RREB1] inhibits Jra.
- Jra induces expression of 122857105 [BMP4], 122857479 [PFN] and 122851191 [DUSP10].
- 122858103 [RAW] inhibits Jra.
- egr activates 122852662 [WGN]/122855505 [WGN].
- 122852662 [WGN]/122855505 [WGN] activates Traf6.
- Mtl group (Mtl, 122849605 [RAC1], 122850312 [RAC1], 122850635 [RAC1], 122850636 [RAC1], 122850639 [RAC1], 122850640 [RAC1], 122850715 [RAC1], 122850716 [RAC1], 122850718 [RAC1], 122850720 [RAC1], 122860582 [RAC1]) activates msn and 122853078 [MAP3K9].
- 122855780 [PPM1B] inhibits 122853078 [MAP3K9] and 122847926 [MAP3K7]/122848235 [MAP3K7] by dephosphorylation.
- Cka binds bsk, 122847724 [MAP2K7] and Jra.
- CYLD activates Traf6.
- Tab2 binds Traf6 and 122847926 [MAP3K7]/122848235 [MAP3K7].
- Mekk1/122859732 [MAP3K4] phosphorylates lic.
- lic phosphorylates 122852819 [P38].
- 122852819 [P38] phosphorylates Atf-2 and Mef2.
- 122852819 [P38] indirectly induces expression of bi.
- Atf-2 induces expression of Duox.
- Mef2 induces expression of Sod2.
- Ask1 phosphorylates lic.
- 122847926 [MAP3K7]/122848235 [MAP3K7] phosphorylates lic.
- 122853078 [MAP3K9] phosphorylates lic.
- 122857105 [BMP4] activates 122849915 [BMPR1B]/122849917 [BMPR1B].
- 122849915 [BMPR1B]/122849917 [BMPR1B] acts indirectly on 122852819 [P38].

Genes
- tsl (122849199): torso-like protein [K12377]
- aos (122860314): protein giant-lens [K02104]
- vn (122854064): protein vein [K16690]
- Egfr (122860326): LOW QUALITY PROTEIN: epidermal growth factor receptor [K04361; EC 2.7.10.1]
- 122851210: leucine-rich repeat-containing protein 24-like [K20230]
- boss (122848860): uncharacterized protein LOC122848860 [K04623]
- sev (122858273): proto-oncogene tyrosine-protein kinase ROS isoform X1 [K05088; EC 2.7.10.1]
- drk (122857981): growth factor receptor-bound protein 2 [K04364]
- dos (122859031): GRB2-associated-binding protein 2-like isoform X1 [K20231]
- 122852167: tyrosine-protein phosphatase corkscrew isoform X1 [K07293; EC 3.1.3.48]
- Sos (122858834): protein son of sevenless [K03099]
- sty (122860497): protein sprouty-like [K17383]
- 122858226: ras-like protein 1 [K07827]
- 122858231: GTPase HRas-like [K07827]
- 122858395: ras-like protein 1 [K07827]
- 122858225: ras GTPase-activating protein 1-like [K04352]
- 122858394: ras GTPase-activating protein 1-like isoform X1 [K04352]
- RasGAP1 (122860777): GTPase-activating protein isoform X1 [K12380]
- Raf (122860205): raf homolog serine/threonine-protein kinase Raf [K04365; EC 2.7.11.1]
- 14-3-3zeta (122860761): 14-3-3 protein zeta isoform X1 [K16197]
- mts (122854050): serine/threonine-protein phosphatase PP2A [K04382; EC 3.1.3.16]
- ave (122851983): protein aveugle [K28209]
- ksr (122857493): kinase suppressor of Ras 2 [K18529; EC 2.7.11.1]
- Dsor1 (122859778): dual specificity mitogen-activated protein kinase kinase dSOR1 [K04368; EC 2.7.12.2]
- rl (122857312): mitogen-activated protein kinase 1 [K04371; EC 2.7.11.24]
- msk (122857064): importin-7 isoform X1 [K20223]
- cic (122858025): uncharacterized protein LOC122858025 isoform X1 [K20225]
- tll (122848108): nuclear receptor subfamily 2 group E member 1 [K08545]
- gro (122847635): protein groucho-like [K04497]
- 122859636: protein groucho-like isoform X1 [K04497]
- 122859667: protein groucho-like isoform X1 [K04497]
- 122849470: zinc finger protein 107-like [K12379]
- pnt (122857496): ETS-like protein pointed isoform X1 [K02678]
- aop (122855059): ets DNA-binding protein pokkuri isoform X1 [K03211]
- emb (122860407): exportin-1 [K14290]
- ttk (122860568): protein tramtrack, beta isoform-like isoform X1 [K09237]
- sina (122858223): E3 ubiquitin-protein ligase SIAH1 [K04506; EC 2.3.2.27]
- ebi (122848324): F-box-like/WD repeat-containing protein TBL1X [K04508]
- eff (122848133): ubiquitin-conjugating enzyme E2-17 kDa [K06689; EC 2.3.2.23]
- 122849896: protein lozenge-like [K20214]
- 122855850: homeobox protein prospero-like isoform X1 [K20211]
- egr (122851351): protein eiger [K16678]
- 122852662: tumor necrosis factor receptor superfamily member wengen-like [K16679]
- 122855505: tumor necrosis factor receptor superfamily member wengen-like [K16679]
- Dok (122855662): putative uncharacterized protein DDB_G0277255 [K20234]
- Src42A (122850123): tyrosine-protein kinase Src42A [K08892; EC 2.7.10.2]
- Src64B (122860742): tyrosine-protein kinase Src64B isoform X1 [K05704; EC 2.7.10.2]
- Btk29A (122859265): tyrosine-protein kinase Btk29A isoform X1 [K07364; EC 2.7.10.2]
- Shark (122853637): tyrosine-protein kinase Shark [K17512; EC 2.7.10.2]
- msn (122855318): serine/threonine-protein kinase mig-15 isoform X1 [K08840; EC 2.7.11.1]
- 122849605: ras-related protein Rac1 [K04392]
- 122850312: LOW QUALITY PROTEIN: ras-related C3 botulinum toxin substrate 1-like [K04392]
- 122850635: ras-related C3 botulinum toxin substrate 1-like [K04392]
- 122850636: ras-related C3 botulinum toxin substrate 1-like [K04392]
- 122850639: ras-related protein Rac1-like [K04392]
- 122850640: ras-related protein Rac1-like [K04392]
- 122850715: ras-related C3 botulinum toxin substrate 1-like [K04392]
- 122850716: ras-related protein Rac1-like [K04392]
- 122850718: ras-related protein Rac1-like [K04392]
- 122850720: ras-related protein Rac1-like [K04392]
- Mtl (122854387): ras-related C3 botulinum toxin substrate 1 isoform X1 [K04392]
- 122860582: ras-like GTP-binding protein RhoL [K04392]
- Traf6 (122854142): TNF receptor-associated factor 6 [K03175; EC 2.3.2.27]
- CYLD (122853222): ubiquitin carboxyl-terminal hydrolase CYLD [K08601; EC 3.4.19.12]
- Tab2 (122849909): mitogen-activated protein kinase kinase kinase 7-interacting protein 3 homolog isoform X1 [K04404]
- 122853078: mitogen-activated protein kinase kinase kinase 10-like isoform X1 [K04417; EC 2.7.11.25]
- 122847926: mitogen-activated protein kinase kinase kinase 7-like [K04427; EC 2.7.11.25]
- 122848235: mitogen-activated protein kinase kinase kinase 7-like [K04427; EC 2.7.11.25]
- 122855780: protein phosphatase 1A-like [K04461; EC 3.1.3.16]
- 122847724: dual specificity mitogen-activated protein kinase kinase hemipterous-like isoform X1 [K04431; EC 2.7.12.2]
- Mkk4 (122852969): dual specificity mitogen-activated protein kinase kinase 4 [K04430; EC 2.7.12.2]
- bsk (122861066): stress-activated protein kinase JNK [K04440; EC 2.7.11.24]
- Cka (122857535): striatin isoform X1 [K17608]
- Jra (122860897): transcription factor AP-1 [K04448]
- 122856740: uncharacterized protein DDB_G0283357-like [K20210]
- 122858103: uncharacterized protein LOC122858103 [K20235]
- 122857105: protein decapentaplegic-like [K04662]
- 122857479: profilin [K05759]
- 122851191: dual specificity protein phosphatase 10-like isoform X1 [K20216; EC 3.1.3.16, 3.1.3.48]
- 122849915: bone morphogenetic protein receptor type-1B-like [K13578; EC 2.7.11.30]
- 122849917: bone morphogenetic protein receptor type-1B-like [K13578; EC 2.7.11.30]
- Mekk1 (122858564): mitogen-activated protein kinase kinase kinase 4-like isoform X1 [K04428; EC 2.7.11.25]
- 122859732: mitogen-activated protein kinase kinase kinase 4-like [K04428; EC 2.7.11.25]
- Ask1 (122850232): mitogen-activated protein kinase kinase kinase 15 isoform X1 [K04426; EC 2.7.11.25]
- lic (122852974): dual specificity mitogen-activated protein kinase kinase 3 [K04432; EC 2.7.12.2]
- 122852819: mitogen-activated protein kinase p38b-like isoform X1 [K04441; EC 2.7.11.24]
- Atf-2 (122853254): cyclic AMP-dependent transcription factor ATF-2 [K04450]
- Duox (122857152): dual oxidase isoform X1 [K13411; EC 1.6.3.1, 1.11.1.-]
- bi (122848367): optomotor-blind protein-like isoform X1 [K10176]
- Mef2 (122858303): myocyte-specific enhancer factor 2-like isoform X1 [K09260]
- Sod2 (122849866): superoxide dismutase [Mn], mitochondrial [K04564; EC 1.15.1.1]

This pathway is MAPK signaling pathway - fly - Aphidius gifuensis.
KEGG pathway agif04013
Class: Environmental Information Processing > Signal transduction
